Pathway: Exopolysaccharide biosynthesis - Sulfitobacter donghicola
KEGG pathway sdo00543
Organism: Sulfitobacter donghicola (Prokaryotes > Bacteria > Alphaproteobacteria > Sulfitobacter)
Genes are placed on KEGG's reference pathway by orthology. The organism may not use every step.
Class: Metabolism > Glycan biosynthesis and metabolism

Extracellular polysaccharides or exopolysaccharides (EPS) are diverse macromolecules synthesized by microorganisms and secreted into the surrounding environment. Major parts of biofilms for bacterial communities are formed by exopolysaccharides, such as colonic acid, alginate, Psl polysaccharide, poly-N-acetyl-glucosamine and vibrio polysaccharide. Other examples of EPSs include amylovoran and stewartan in plant-pathogenic bacteria, as well as industrially used xanthan.

Genes
- SD1155_06510: undecaprenyl-phosphate alpha-N-acetylglucosaminyl 1-phosphate transferase [K02851; EC 2.7.8.33, 2.7.8.35]
- cysE (SD1155_05390): serine O-acetyltransferase [K00640; EC 2.3.1.30]
